# Vancomycin resistance - Pseudomonas soli
KEGG pathway pmos01502
Organism: Pseudomonas soli (Prokaryotes > Bacteria > other Gammaproteobacteria > Pseudomonas)
Projected from a reference pathway through KEGG orthologs, so not all of it need apply to this organism.
Only part of this genome's gene assignments is listed here.
Class: Human Diseases > Drug resistance: antimicrobial

[Genes]
  alr (O165_024725): alanine racemase [K01775; EC 5.1.1.1]
  O165_028585: UDP-N-acetylmuramoyl-tripeptide--D-alanyl-D-alanine ligase [K01929; EC 6.3.2.10]
  murG (O165_028605): UDP-N-acetylglucosamine--N-acetylmuramyl-(pentapeptide) pyrophosphoryl-undecaprenol N-acetylglucosamine transferase [K02563; EC 2.4.1.227]
